AGORA2 Roseburia hominis ERR1022292, a genome-scale metabolic model of Roseburia hominis ERR1022292: subsystems with one or two reactions

Carbon fixation pathways in prokaryotes
1. 3-Hydroxypropionyl-CoA hydro-lyase
   3-hydroxypropanoyl-CoA(4-) <-> Water + acryloyl-CoA(4-)  (cytosol)
   Genes: ERR1022292.contigs.RAST.CDS.2397

Biotin metabolism
1. biotin-carboxyl-carrier-protein:carbon-dioxide ligase (ADP-forming)
   Holocarboxylase (biotin covalent bound to Lys residue of apoC) + ATP + Bicarbonate -> ADP + Carboxybiotin-carboxyl-carrier protein + proton + hydrogenphosphate  (cytosol)
   Genes: unknown gene and ERR1022292.contigs.RAST.CDS.1449 and ERR1022292.contigs.RAST.CDS.1450 and ERR1022292.contigs.RAST.CDS.2103

Benzoate degradation
1. 4-carboxymuconolactone decarboxylase, EC 4.1.1.44
   2-Carboxy-2,5-dihydro-5-oxofuran-2-acetate + proton -> 5-Oxo-4,5-dihydrofuran-2-acetate + Carbon dioxide  (cytosol)
   Genes: ERR1022292.contigs.RAST.CDS.1226 or ERR1022292.contigs.RAST.CDS.5801 or ERR1022292.contigs.RAST.CDS.4587

Nucleotide sugar metabolism
1. Glucose-1-Phosphate Thymidylyltransferase, EC 2.7.7.24
   dTTP + D-Glucose 1-phosphate + proton -> dTDP-glucose(2-) + Diphosphate  (cytosol)
   Genes: ERR1022292.contigs.RAST.CDS.3348
2. DTDPglucose 4, 6-Dehydratase, EC 4.2.1.46
   dTDP-glucose(2-) -> dTDP-4-dehydro-6-deoxy-alpha-D-glucose(2-) + Water  (cytosol)
   Genes: ERR1022292.contigs.RAST.CDS.3349

tRNA Charging
1. glutamyl-tRNA reductase, EC 1.2.1.70
   L-Glutamyl-tRNA(Glu) + proton + Nicotinamide adenine dinucleotide phosphate - reduced -> L-Glutamate 1-semialdehyde + Nicotinamide adenine dinucleotide phosphate + tRNA (Glu)  (cytosol)
2. Glutamyl-tRNA synthetase, EC 6.1.1.17
   ATP + L-glutamate + tRNA (Glu) -> AMP + L-Glutamyl-tRNA(Glu) + Diphosphate  (cytosol)
   Genes: ERR1022292.contigs.RAST.CDS.5381 or ERR1022292.contigs.RAST.CDS.1909

Miscellaneous
1. Carboxylic Acid Dissociation, EC 4.2.1.1
   Carbon dioxide + Water <-> proton + Bicarbonate  (cytosol)

Biosynthesis of siderophore group nonribosomal peptides
1. isochorismatase, EC 3.3.2.1
   Water + Isochorismate -> 2,3-Dihydro-2,3-dihydroxybenzoate + Pyruvate  (cytosol)
   Genes: ERR1022292.contigs.RAST.CDS.1381
2. Isochorismate pyruvate-lyase (salicylate-forming), EC 4.1.99.-
   Isochorismate -> Pyruvate + Salicylic acid, o-Hydroxybenzoic acid  (cytosol)
   Genes: ERR1022292.contigs.RAST.CDS.973

Squalene and cholesterol synthesis
1. Isopentenyl-Diphosphate D-Isomerase, EC 5.3.3.2
   Isopentenyl diphosphate <-> Dimethylallyl diphosphate  (cytosol)
   Genes: ERR1022292.contigs.RAST.CDS.4382

Naphthalene degradation
1. Spore photoproduct lyase (EC 4.1.99.-)
   2-Methylnaphthalene + Fumarate -> Naphthyl-2-methyl-succinic acid  (cytosol)
   Genes: ERR1022292.contigs.RAST.CDS.973

Oxidative phosphorylation
1. Inorganic Diphosphatase, EC 3.6.1.1
   Water + Diphosphate -> proton + 2 hydrogenphosphate  (cytosol)
   Genes: ERR1022292.contigs.RAST.CDS.2969 or (ERR1022292.contigs.RAST.CDS.3075 or ERR1022292.contigs.RAST.CDS.2914)

Others
1. NADPH protein-disulfide oxidoreductase
   Nicotinamide adenine dinucleotide phosphate + Protein dithiol <-> proton + Nicotinamide adenine dinucleotide phosphate - reduced + Protein disulfide  (cytosol)
   Genes: ERR1022292.contigs.RAST.CDS.2669

Selenoamino acid metabolism
1. Selenophosphate Synthase, EC 2.7.9.3
   ATP + Water + Selenide -> AMP + hydrogenphosphate + Selenophosphate  (cytosol)
   Genes: ERR1022292.contigs.RAST.CDS.5427

ROS detoxification
1. Superoxide Dismutase, EC 1.15.1.1
   2 proton + 2 superoxide -> Hydrogen peroxide + O2  (cytosol)
   Genes: ERR1022292.contigs.RAST.CDS.5791
2. hydrogen peroxide reductase (thioredoxin), EC 1.11.1.7
   Hydrogen peroxide + Reduced thioredoxin -> 2 Water + Oxidized thioredoxin  (cytosol)
   Genes: ERR1022292.contigs.RAST.CDS.1687 or ERR1022292.contigs.RAST.CDS.1273 or ERR1022292.contigs.RAST.CDS.440

Lipopolysaccharide biosynthesis
1. dTDP-4-dehydrorhamnose reductase, reversible, EC 1.1.1.133
   dTDP-4-dehydro-6-deoxy-L-mannose(2-) + proton + Nicotinamide adenine dinucleotide phosphate - reduced <-> dTDP-L-rhamnose + Nicotinamide adenine dinucleotide phosphate  (cytosol)
   Genes: ERR1022292.contigs.RAST.CDS.3352

Sulfur metabolism
1. Thioredoxin reductase (EC 1.8.1.9)
   proton + Nicotinamide adenine dinucleotide phosphate - reduced + Oxidized thioredoxin <-> Nicotinamide adenine dinucleotide phosphate + Reduced thioredoxin  (cytosol)
   Genes: ERR1022292.contigs.RAST.CDS.3173 or ERR1022292.contigs.RAST.CDS.1686